Pentose phosphate pathway in Candidatus Kinetoplastidibacterium crithidiae TCC036E

Class: Carbohydrate degradation. Proteins placed by automatic annotation (unreviewed entries).

Sub-pathway: D-ribose 5-phosphate from D-ribulose 5-phosphate (non-oxidative stage)
Step 1 of 1: ribose-5-phosphate isomerase (EC 5.3.1.6). Genes: rpiA (CDEE_0429, M1LW58)
  aldehydo-D-ribose 5-phosphate = D-ribulose 5-phosphate [RHEA:14657]

Sub-pathway: D-glyceraldehyde 3-phosphate and beta-D-fructose 6-phosphate from D-ribose 5-phosphate and D-xylulose 5-phosphate (non-oxidative stage)
Step 2 of 3: transaldolase (EC 2.2.1.2). Genes: tal (CDEE_0368, M1M5J1)
  D-sedoheptulose 7-phosphate + D-glyceraldehyde 3-phosphate = D-erythrose 4-phosphate + beta-D-fructose 6-phosphate [RHEA:17053]
